Glycerophospholipid metabolism in Equus caballus

Class: Membrane lipid metabolism. Proteins placed by automatic annotation (unreviewed entries).

Member: glycerone-phosphate O-acyltransferase (EC 2.3.1.42). Genes: GNPAT (F7DJC2)
  dihydroxyacetone phosphate + hexadecanoyl-CoA = 1-hexadecanoylglycerone 3-phosphate + CoA [RHEA:40715]
  dihydroxyacetone phosphate + an acyl-CoA = a 1-acylglycerone 3-phosphate + CoA [RHEA:17657]
